# Phosphonate and phosphinate metabolism - Priestia aryabhattai
KEGG pathway parh00440
Organism: Priestia aryabhattai (Prokaryotes > Bacteria > Bacilli > Priestia)
The steps and any description are KEGG's general ones. This genome's genes are matched to them by orthology.
Only part of this genome's gene assignments is listed here.
Class: Metabolism > Metabolism of other amino acids

Natural products containing carbon-phosphorous bonds, so-called C-P compounds, are derivatives of phosphonate and phosphinate with substitution of alkyl group for hydrogen of phosphorus-hydrogen bonds. C-P compounds have been found in many organisms, but only protists and bacteria, mostly Actinobacteria, have biosynthetic capacity. A common reaction in the biosynthetic pathway is C-P bond forming reaction from phosphoenolpyruvate (PEP) to phosphonopyruvate (PnPy) catalyzed by PEP phosphomutase. 2-Aminoethylphosphonate (AEP) is the most abundant C-P compound in the natural world. AEP derivatives include phosphonoprotein, phosphonoglycan, and phosphonolipid. Other known C-P compounds are bioactive substances used in medicine (antibiotics) and agriculture (herbicide) such as fosfomycin, FR-33289, rhizocticin, and bialaphos.

Reactions:
- Phosphoenolpyruvate <=> 3-Phosphonopyruvate (R00661, EC 5.4.2.9). Catalysed by phosphoenolpyruvate phosphomutase: aepX (I5S86_23670).
